KCNA5
Organism: Homo sapiens
Evidence: text mining, prediction, high-throughput screens or automatic expansion of pathway diagrams; not curated as such by hand
Identifier: P22460
Protein name: Potassium voltage-gated channel subfamily A member 5

Text-mined or predicted regulation:
HIF1A (Hypoxia-inducible factor 1-alpha) represses transcription of KCNA5 [GEREDB, RegNetwork, TRED, DoRothEA confidence D; PMID 16735674]
HSF1 (Heat shock factor protein 1) induces transcription of KCNA5 [GEREDB; PMID 18502196]
SP1 (Transcription factor Sp1) induces transcription of KCNA5 [ExTRI, RegNetwork, TRED, DoRothEA confidence D; PMID 17660393]
Transcription factors without a cited paper, each regulates transcription of KCNA5: CEBPA, CTCF, ESR1, FOXA1, GATA2, GATA3, MITF, PRDM14, STAT1, TFAP2C, TP53 [PAZAR, DoRothEA confidence D]; EPAS1 [ARACNe-GTEx, PAZAR, DoRothEA confidence D]; TFAP2A [RegNetwork, TRED, DoRothEA confidence D]